FMN biosynthesis in Siculibacillus lacustris

Class: Cofactor biosynthesis. Proteins placed by automatic annotation (unreviewed entries).

Sub-pathway: FMN from riboflavin (ATP route)
Step 1 of 1: riboflavin kinase (EC 2.7.1.26); FAD synthase (EC 2.7.7.2). Genes: EYW49_21300 (A0A4Q9VDW0)
  riboflavin + ATP = FMN + ADP + H(+) [RHEA:14357]
  FMN + ATP + H(+) = FAD + diphosphate [RHEA:17237]
